Hexose metabolism in Sphingomonas chungangi

Class: Carbohydrate metabolism. Proteins placed by automatic annotation (unreviewed entries).

Member: aldose 1-epimerase (EC 5.1.3.3). Genes: HZF05_19025 (A0A838LBD9)
  alpha-D-glucose = beta-D-glucose [RHEA:10264]
